One subsystem of EMBL GEMs Eubacterium nodatum ATCC 33099, a genome-scale metabolic model of Eubacterium nodatum ATCC 33099: 85 reactions and 50 genes.
The model file names no subsystems; reactions are grouped by the subsystem or pathway that their identifiers have in BiGG, VMH, KEGG or MetaCyc, so a group may be only a fragment of its pathway.

- Chorismate + L-Glutamine => 4-amino-4-deoxychorismate + L-Glutamate in the cytosol. 4-amino-4-deoxychorismate synthase (EC 2.6.1.85), no gene assigned.
- 4-amino-4-deoxychorismate => 4-Aminobenzoate + H+ + Pyruvate in the cytosol. 4-aminobenzoate synthase (EC 4.1.3.38), encoded by WP_051403963.1.
- Glyceraldehyde 3-phosphate + H+ + Pyruvate => CO2 + 1-deoxy-D-xylulose 5-phosphate in the cytosol. 1-deoxy-D-xylulose 5-phosphate synthase (EC 2.2.1.7), encoded by WP_034821080.1.
- 1-deoxy-D-xylulose 5-phosphate + H+ + Nicotinamide adenine dinucleotide phosphate - reduced => 2-C-methyl-D-erythritol 4-phosphate + Nicotinamide adenine dinucleotide phosphate in the cytosol. 1-deoxy-D-xylulose reductoisomerase (EC 1.1.1.267), encoded by WP_034821782.1.
- 2-C-methyl-D-erythritol 4-phosphate + CTP + H+ => 4-(cytidine 5'-diphospho)-2-C-methyl-D-erythritol + Diphosphate in the cytosol. 2-C-methyl-D-erythritol 4-phosphate cytidylyltransferase (EC 2.7.7.60), encoded by WP_034821382.1.
- 4-(cytidine 5'-diphospho)-2-C-methyl-D-erythritol + ATP => 2-phospho-4-(cytidine 5'-diphospho)-2-C-methyl-D-erythritol + ADP + H+ in the cytosol. 4-(cytidine 5'-diphospho)-2-C-methyl-D-erythritol kinase (EC 2.7.1.148), encoded by WP_034820358.1.
- 2-phospho-4-(cytidine 5'-diphospho)-2-C-methyl-D-erythritol => 2-C-methyl-D-erythritol 2,4-cyclodiphosphate + CMP in the cytosol. 2-C-methyl-D-erythritol 2,4-cyclodiphosphate synthase (EC 4.6.1.12), encoded by WP_034819297.1.
- 2-C-methyl-D-erythritol 2,4-cyclodiphosphate + Nicotinamide adenine dinucleotide - reduced => 1-hydroxy-2-methyl-2-(E)-butenyl 4-diphosphate + H2O + Nicotinamide adenine dinucleotide in the cytosol. 2C-methyl-D-erythritol 2,4 cyclodiphosphate dehydratase, encoded by WP_034821775.1.
- H+ + 1-hydroxy-2-methyl-2-(E)-butenyl 4-diphosphate + Nicotinamide adenine dinucleotide - reduced => Dimethylallyl diphosphate + H2O + Nicotinamide adenine dinucleotide in the cytosol. 1-hydroxy-2-methyl-2-(E)-butenyl 4-diphosphate reductase (dmpp) (EC 1.17.1.2), encoded by WP_084313445.1.
- Dimethylallyl diphosphate + Isopentenyl diphosphate => Geranyl diphosphate + Diphosphate in the cytosol. Dimethylallyltranstransferase (EC 2.5.1.1), encoded by WP_034821077.1.
- Geranyl diphosphate + Isopentenyl diphosphate => Farnesyl diphosphate + Diphosphate in the cytosol. Geranyltranstransferase (EC 2.5.1.10), encoded by WP_034821077.1.
- Farnesyl diphosphate + 5 Isopentenyl diphosphate => All-trans-Octaprenyl diphosphate + 5 Diphosphate in the cytosol. Octaprenyl pyrophosphate synthase (EC 2.5.1.90), no gene assigned.
- 1,4-Dihydroxy-2-naphthoate + All-trans-Octaprenyl diphosphate => 2-Demethylmenaquinone 8 + CO2 + H+ + Diphosphate in the cytosol. 1,4-dihydroxy-2-naphthoate octaprenyltransferase, no gene assigned.
- Farnesyl diphosphate + 8 Isopentenyl diphosphate => 8 Diphosphate + Undecaprenyl diphosphate in the cytosol. Undecaprenyl diphosphate synthase (EC 2.5.1, 2.5.1.31, 2.5.1.), encoded by WP_034821886.1.
- H+ + 1-hydroxy-2-methyl-2-(E)-butenyl 4-diphosphate + Nicotinamide adenine dinucleotide - reduced => H2O + Isopentenyl diphosphate + Nicotinamide adenine dinucleotide in the cytosol. 1-hydroxy-2-methyl-2-(E)-butenyl 4-diphosphate reductase (ipdp) (EC 1.17.1.2), encoded by WP_084313445.1.
- 1-deoxy-D-xylulose 5-phosphate + Nicotinamide adenine dinucleotide + O-Phospho-4-hydroxy-L-threonine => CO2 + H+ + 2 H2O + Nicotinamide adenine dinucleotide - reduced + Pyridoxine 5'-phosphate + Phosphate in the cytosol. Pyridoxine 5'-phosphate synthase, no gene assigned.
- H2O + Pyridoxine 5'-phosphate => Phosphate + Pyridoxine in the cytosol. Pyridoxine 5-phosphate phosphatase (EC 3.1.3.74), encoded by WP_034821748.1.
- ATP + L-Cysteine + 1-deoxy-D-xylulose 5-phosphate + L-Tyrosine => 4-Methyl-5-(2-phosphoethyl)-thiazole + L-Alanine + AMP + CO2 + H+ + H2O + Diphosphate + 4-Hydroxy-benzyl alcohol in the cytosol. Thiazole phosphate synthesis, encoded by WP_034819345.1 and WP_034821425.1.
- 2-Methyl-4-amino-5-hydroxymethylpyrimidine diphosphate + 4-Methyl-5-(2-phosphoethyl)-thiazole + H+ => Diphosphate + Thiamin monophosphate in the cytosol. Thiamine-phosphate diphosphorylase (EC 2.5.1.3), encoded by WP_034818624.1 or WP_034818659.1.
- ATP + Thiamin monophosphate => ADP + Thiamine diphosphate in the cytosol. Thiamine-phosphate kinase (EC 2.7.4.16), no gene assigned.
- L-Alanine + Pyridoxal 5'-phosphate => Pyridoxamine 5'-phosphate + Pyruvate in the cytosol. Alanine transaminase, encoded by WP_051404084.1.
- H2O + O2 + Pyridoxamine 5'-phosphate => Hydrogen peroxide + Ammonium + Pyridoxal 5'-phosphate in the cytosol. Pyridoxamine 5'-phosphate oxidase (EC 1.4.3.5), no gene assigned.
- D-Alanine + Pyridoxal 5'-phosphate => Pyridoxamine 5'-phosphate + Pyruvate in the cytosol. D-alanine transaminase, encoded by WP_051404084.1.
- H2O + Pyridoxal 5'-phosphate => Phosphate + Pyridoxal in the cytosol. Pyridoxal 5-phosphate phosphatase (EC 3.1.3.74), encoded by WP_034821748.1.
- ATP + Pyridoxal => ADP + H+ + Pyridoxal 5'-phosphate in the cytosol. Pyridoxal kinase (EC 2.7.1.35), no gene assigned.
- ATP + Dihydropteroate + L-Glutamate => ADP + 7,8-Dihydrofolate + H+ + Phosphate in the cytosol. Dihydrofolate synthase (EC 6.3.2.17), encoded by WP_034821218.1.
- 7,8-Dihydrofolate + H+ + Nicotinamide adenine dinucleotide phosphate - reduced <=> Nicotinamide adenine dinucleotide phosphate + 5,6,7,8-Tetrahydrofolate in the cytosol. Dihydrofolate reductase (EC 1.5.1.3), encoded by WP_034819286.1.
- ATP + L-Glutamate + TRNA (Glu) => AMP + L-Glutamyl-tRNA(Glu) + Diphosphate in the cytosol. Glutamyl-tRNA synthetase (EC 6.1.1.24), encoded by WP_034818562.1.
- L-Glutamyl-tRNA(Glu) + H+ + Nicotinamide adenine dinucleotide phosphate - reduced => L-Glutamate 1-semialdehyde + Nicotinamide adenine dinucleotide phosphate + TRNA (Glu) in the cytosol. Glutamyl-tRNA reductase (EC 1.2.1.70), no gene assigned.
- L-Glutamate 1-semialdehyde <=> 5-Amino-4-oxopentanoate in the cytosol. Glutamate-1-semialdehyde aminotransferase (EC 5.4.3.8), no gene assigned.
- 2 5-Amino-4-oxopentanoate => H+ + 2 H2O + Porphobilinogen in the cytosol. Porphobilinogen synthase (EC 4.2.1.24), encoded by WP_034821821.1.
- H2O + 4 Porphobilinogen => Hydroxymethylbilane + 4 Ammonium in the cytosol. Hydroxymethylbilane synthase (EC 4.3.1.8), encoded by WP_034819355.1.
- Hydroxymethylbilane => H2O + Uroporphyrinogen III in the cytosol. Uroporphyrinogen-III synthase (EC 4.2.1.75), encoded by WP_034819354.1.
- 2 S-Adenosyl-L-methionine + Uroporphyrinogen III => 2 S-Adenosyl-L-homocysteine + Dihydrosirohydrochlorin + H+ in the cytosol. Uroporphyrinogen methyltransferase (EC 2.1.1.107), encoded by WP_034819354.1 or WP_034819356.1.
- Dihydrosirohydrochlorin + Nicotinamide adenine dinucleotide => H+ + Nicotinamide adenine dinucleotide - reduced + Sirohydrochlorin in the cytosol. Sirohydrochlorin dehydrogenase (NAD) (EC 1.3.1.76), encoded by WP_034819356.1.
- Fe2+ + Sirohydrochlorin => 3 H+ + Siroheme in the cytosol. Sirohydrochlorin ferrochelatase (EC 4.99.1.4), encoded by WP_034819356.1.
- L-Glutamate + 2-Oxo-3-hydroxy-4-phosphobutanoate <=> 2-Oxoglutarate + O-Phospho-4-hydroxy-L-threonine in the cytosol. O-Phospho-4-hydroxy-L-threonine:2-oxoglutarate aminotransferase (EC 2.6.1.52), encoded by WP_034821836.1.
- H2O + O-Phospho-4-hydroxy-L-threonine => 4-Hydroxy-L-threonine + Phosphate in the cytosol. 4-Hydroxy-L-threonine synthase (EC 4.2.3.1), encoded by WP_034819747.1.
- 4-Hydroxy-L-threonine + ATP => ADP + H+ + O-Phospho-4-hydroxy-L-threonine in the cytosol. 4-Hydroxy-L-threonine kinase (EC 2.7.1), no gene assigned.
- 5-amino-1-(5-phospho-D-ribosyl)imidazole + H2O + Nicotinamide adenine dinucleotide => 4-Amino-2-methyl-5-phosphomethylpyrimidine + 2 Formate + 3 H+ + Nicotinamide adenine dinucleotide - reduced in the cytosol. 4-amino-2-methyl-5-phosphomethylpyrimidine synthetase, encoded by WP_034820304.1.
- 4-Amino-2-methyl-5-phosphomethylpyrimidine + ATP => 2-Methyl-4-amino-5-hydroxymethylpyrimidine diphosphate + ADP in the cytosol. Phosphomethylpyrimidine kinase (EC 2.7.4.7), encoded by WP_034818624.1.
- 5-Amino-6-(5'-phosphoribosylamino)uracil + H+ + Nicotinamide adenine dinucleotide phosphate - reduced => 5-Amino-6-(5'-phosphoribitylamino)uracil + Nicotinamide adenine dinucleotide phosphate in the cytosol. 5-amino-6-(5-phosphoribosylamino)uracil reductase (EC 1.1.1.193), encoded by WP_051403969.1.
- 5-Amino-6-(5'-phosphoribitylamino)uracil + H2O => 4-(1-D-Ribitylamino)-5-aminouracil + Phosphate in the cytosol. Pyrimidine phosphatase (EC 3.1.3.-), no gene assigned.
- 4-(1-D-Ribitylamino)-5-aminouracil + 3,4-dihydroxy-2-butanone 4-phosphate => 6,7-Dimethyl-8-(1-D-ribityl)lumazine + 2 H2O + Phosphate in the cytosol. Riboflavin synthase (EC 2.5.1.78), encoded by WP_034818983.1 or (WP_034818983.1 and WP_051403970.1).
- 2 6,7-Dimethyl-8-(1-D-ribityl)lumazine => 4-(1-D-Ribitylamino)-5-aminouracil + Riboflavin in the cytosol. Riboflavin synthase (EC 2.5.1.9), encoded by WP_034818983.1 or (WP_034818983.1 and WP_051403970.1).
- ATP + Riboflavin => ADP + FMN + H+ in the cytosol. Riboflavin kinase (EC 2.7.1.26), encoded by WP_051404131.1.
- ATP + FMN + H+ => Flavin adenine dinucleotide oxidized + Diphosphate in the cytosol. FMN adenylyltransferase (EC 2.7.7.2), encoded by WP_051404131.1.
- L-Aspartate + H+ => Beta-Alanine + CO2 in the cytosol. Aspartate 1-decarboxylase (EC 4.1.1.15), encoded by WP_034820750.1.
- Beta-Alanine + ATP + (R)-Pantoate => AMP + H+ + (R)-Pantothenate + Diphosphate in the cytosol. Pantothenate synthase (EC 6.3.2.1), encoded by WP_034820753.1.
- ATP + (R)-Pantothenate => D-4'-Phosphopantothenate + ADP + H+ in the cytosol. Pantothenate kinase (EC 2.7.1.33), encoded by WP_051404003.1.
- D-4'-Phosphopantothenate + CTP + L-Cysteine => N-((R)-4-Phosphopantothenoyl)-L-cysteine + CMP + H+ + Diphosphate in the cytosol. Phosphopantothenate-cysteine ligase (EC 6.3.2.5), encoded by WP_034819960.1.
- N-((R)-4-Phosphopantothenoyl)-L-cysteine + H+ => CO2 + Pantetheine 4'-phosphate in the cytosol. Phosphopantothenoylcysteine decarboxylase (EC 4.1.1.36), encoded by WP_034819960.1.
- ATP + H+ + Pantetheine 4'-phosphate => Dephospho-CoA + Diphosphate in the cytosol. Pantetheine-phosphate adenylyltransferase (EC 2.7.7.3), encoded by WP_034819032.1.
- ATP + Dephospho-CoA => ADP + Coenzyme A + H+ in the cytosol. Dephospho-CoA kinase (EC 2.7.1.24), encoded by WP_034818935.1.
- L-Aspartate + O2 => H+ + Hydrogen peroxide + Iminoaspartate in the cytosol. L-aspartate oxidase (EC 1.4.3.16), no gene assigned.
- Dihydroxyacetone phosphate + Iminoaspartate => 2 H2O + Phosphate + Quinolinate in the cytosol. Quinolinate synthase (EC 2.5.1.72), no gene assigned.
- 2 H+ + 5-Phospho-alpha-D-ribose 1-diphosphate + Quinolinate => CO2 + Nicotinate D-ribonucleotide + Diphosphate in the cytosol. Nicotinate-nucleotide diphosphorylase (carboxylating) (EC 2.4.2.19), encoded by WP_034821164.1.
- Dethiobiotin + 2 Sulfur <=> Biotin + Hydrogen sulfide in the cytosol. Biotin synthase (EC 2.8.1.6), no gene assigned.
- D-Ribulose 5-phosphate => 3,4-dihydroxy-2-butanone 4-phosphate + Formate + H+ in the cytosol. 3,4-Dihydroxy-2-butanone-4-phosphate synthase (EC 4.1.99.12), encoded by WP_034818981.1.
- 2,3-dihydroxybenzoylserine + H2O => 2,3-Dihydroxybenzoate + L-Serine in the cytosol. 2,3-dihydroxybenzoylserine hydrolase, no gene assigned.
- 2,3-Dihydroxybenzoate + ATP + H+ => (2,3-Dihydroxybenzoyl)adenylate + Diphosphate in the cytosol. 2,3-dihydroxybenzoate adenylate synthase (EC 2.7.7.58), no gene assigned.
- 3 (2,3-Dihydroxybenzoyl)adenylate + 3 L-seryl-AMP => 6 AMP + Enterochelin + 6 H+ in the cytosol. Enterochelin synthase, no gene assigned.
- ATP + H+ + L-Serine <=> Diphosphate + L-seryl-AMP in the cytosol. (L-seryl)adenylate synthase, encoded by WP_034819483.1.
- D-Erythrose 4-phosphate + H2O + Nicotinamide adenine dinucleotide <=> 4-Phospho-D-erythronate + 2 H+ + Nicotinamide adenine dinucleotide - reduced in the cytosol. Erythrose 4-phosphate dehydrogenase (EC 1.2.1.72), encoded by WP_034819006.1.
- 4-Phospho-D-erythronate + Nicotinamide adenine dinucleotide <=> H+ + Nicotinamide adenine dinucleotide - reduced + 2-Oxo-3-hydroxy-4-phosphobutanoate in the cytosol. Erythronate 4-phosphate (4per) dehydrogenase (EC 1.1.1.290), no gene assigned.
- Oxidized glutathione + H+ + Nicotinamide adenine dinucleotide phosphate - reduced <=> 2 Reduced glutathione + Nicotinamide adenine dinucleotide phosphate in the cytosol. Glutathione oxidoreductase (EC 1.8.1.7), no gene assigned.
- GTP + H2O => 2-Amino-4-hydroxy-6-(erythro-1,2,3-trihydroxypropyl)dihydropteridine triphosphate + Formate + H+ in the cytosol. GTP cyclohydrolase I (EC 3.5.4.16), encoded by WP_034818603.1.
- 2-Amino-4-hydroxy-6-(erythro-1,2,3-trihydroxypropyl)dihydropteridine triphosphate + H2O => Dihydroneopterin monophosphate + H+ + Diphosphate in the cytosol. Dihydroneopterin triphosphate pyrophosphatase (EC 3.6.1.67), encoded by WP_034820089.1.
- Dihydroneopterin monophosphate + H2O => Dihydroneopterin + Phosphate in the cytosol. Dihydroneopterin monophosphate dephosphorylase (EC 3.6.1.-), encoded by WP_034820089.1.
- ATP + GTP => AMP + Guanosine 3'-diphosphate 5'-triphosphate + H+ in the cytosol. GTP diphosphokinase (EC 2.7.6.5), encoded by WP_034818932.1 or WP_034821353.1.
- Guanosine 3'-diphosphate 5'-triphosphate + H2O => GTP + Diphosphate in the cytosol. Guanosine 3'-diphosphate 5'-triphosphate 3'-diphosphatase (EC 3.1.7.2), no gene assigned.
- 4-Amino-5-hydroxymethyl-2-methylpyrimidine + ATP => 4-Amino-2-methyl-5-phosphomethylpyrimidine + ADP + H+ in the cytosol. Hydroxymethylpyrimidine kinase (ATP) (EC 2.7.1.49), encoded by WP_034818624.1.
- 3-Methyl-2-oxobutanoate + H2O + 5,10-Methylenetetrahydrofolate => 2-Dehydropantoate + 5,6,7,8-Tetrahydrofolate in the cytosol. 3-methyl-2-oxobutanoate hydroxymethyltransferase (EC 2.1.2.11), encoded by WP_034820809.1.
- 2-Dehydropantoate + H+ + Nicotinamide adenine dinucleotide phosphate - reduced => Nicotinamide adenine dinucleotide phosphate + (R)-Pantoate in the cytosol. 2-dehydropantoate 2-reductase (EC 1.1.1.169), no gene assigned.
- H2O + Nicotinamide adenine dinucleotide => AMP + 2 H+ + NMN in the cytosol. NAD diphosphatase (EC 3.6.1.9), encoded by WP_034819552.1.
- ATP + H+ + NMN => Nicotinamide adenine dinucleotide + Diphosphate in the cytosol. Nicotinamide-nucleotide adenylyltransferase (EC 2.7.7.18), encoded by WP_034818926.1.
- ATP + Nicotinamide adenine dinucleotide => ADP + H+ + Nicotinamide adenine dinucleotide phosphate in the cytosol. NAD kinase (EC 2.7.1.23), encoded by WP_034818962.1.
- H2O + Nicotinamide adenine dinucleotide phosphate => Nicotinamide adenine dinucleotide + Phosphate in the cytosol. NADP phosphatase (EC 3.1.3.-), no gene assigned.
- ATP + Deamino-NAD+ + Ammonium => AMP + H+ + Nicotinamide adenine dinucleotide + Diphosphate in the cytosol. NAD synthase (nh3) (EC 6.3.1.5), no gene assigned.
- O-Succinylbenzoyl-CoA => Coenzyme A + 1,4-Dihydroxy-2-naphthoate in the cytosol. Naphthoate synthase (EC 4.1.3.36), no gene assigned.
- 5'-Deoxyadenosine + H2O => 5'-deoxyribose + Adenine in the cytosol. 5'-deoxyadenosine nuclosidase, no gene assigned.
- [2Fe-2S] iron-sulfur cluster + S-Adenosyl-L-methionine + Dethiobiotin => [2Fe-1S] desulfurated iron-sulfur cluster + Biotin + 5'-Deoxyadenosine + H+ + L-Methionine in the cytosol. Biotin synthase, no gene assigned.
- [2Fe-1S] desulfurated iron-sulfur cluster + IscS with bound sulfur + IscU scaffold protein => 4 H+ + IscS sulfur acceptor protein + IscU with bound [2Fe-2S] cluster in the cytosol. ISC [2Fe-2S] regeneration, encoded by WP_034821165.1 and WP_034821167.1.
- L-Cysteine + IscS sulfur acceptor protein => L-Alanine + IscS with bound sulfur in the cytosol. ISC Cysteine desulfuration, encoded by WP_034821167.1.
- 4 H+ + IscU with bound [2Fe-2S] cluster => [2Fe-2S] iron-sulfur cluster + IscU scaffold protein in the cytosol. ISC [2Fe-2S] Transfer, encoded by WP_034821165.1 and WP_034821167.1.

Subsystem: Cofactor and Prosthetic Group Biosynthesis